MapMan bin: Chromatin organisation > nucleosome remodeling > SWI/SNF chromatin remodeling complexes > core modules > component SWP73
Species: Physcomitrium patens
Database: MapMan bin assignment (MapMan store resource 542)
Identifier: 12.4.1.1.3
Parent bin: Chromatin organisation > nucleosome remodeling > SWI/SNF chromatin remodeling complexes > core modules

Genes assigned to this bin (4):
- pp3c17_16780v3.1
- pp3c3_28590v3.1
- pp3c4_3810v3.1
- pp3c8_6950v3.1
